Organism: Ophiophagus hannah. Proteins placed by automatic annotation (unreviewed entries).

Sub-pathway: acetoacetate and fumarate from L-phenylalanine
Step 5 of 6: maleylacetoacetate isomerase (EC 5.2.1.2); glutathione transferase (EC 2.5.1.18). Genes: Gstz1 (L345_05441, V8P4E3)
  4-maleylacetoacetate = 4-fumarylacetoacetate [RHEA:14817]
  RX + glutathione = an S-substituted glutathione + a halide anion + H(+) [RHEA:16437]
Step 6 of 6: fumarylacetoacetase (EC 3.7.1.2). Genes: FAH (L345_07498, V8NXN6)
  4-fumarylacetoacetate + H2O = acetoacetate + fumarate + H(+) [RHEA:10244]

Not placed at a step:
Other members. Genes: Pah (L345_06672, V8NZS0), HGD (L345_04914, V8P4L3), HGD (L345_04916, V8P5X1)

Pathway: L-phenylalanine degradation (amino-acid degradation) in Ophiophagus hannah.
